Organism: Marine Group I thaumarchaeote SCGC AAA799-P11. Proteins placed by automatic annotation (unreviewed entries).

Sub-pathway: S-methyl-5-thio-alpha-D-ribose 1-phosphate from S-methyl-5'-thioadenosine (phosphorylase route)
Step 1 of 1: S-methyl-5'-thioadenosine phosphorylase (EC 2.4.2.28). Genes: mtnP (AAA799P11_00621, A0A087S1M8)
  S-methyl-5'-thioadenosine + phosphate = 5-(methylsulfanyl)-alpha-D-ribose 1-phosphate + adenine [RHEA:11852]

Pathway: L-methionine biosynthesis via salvage pathway (amino-acid biosynthesis) in Marine Group I thaumarchaeote SCGC AAA799-P11.
